A KEGG organism pathway
Organism: Candidatus Nitrosopelagicus brevis (Prokaryotes > Archaea > Nitrososphaerota > Nitrosopelagicus)
Derived from the reference map by orthology, which does not show that the pathway is active here.

Genes:
T478_1332: HpcH/HpaI aldolase/citrate lyase family protein [K01644; EC 4.1.3.34]
T478_1351: nitrogen regulatory protein P-II [K04751]
glnA (T478_1493): glutamine synthetase, type I [K01915; EC 6.3.1.2]
T478_1345: thiolase, C-terminal domain protein [K00626; EC 2.3.1.9]
T478_0739: thiolase, C-terminal domain protein [K00626; EC 2.3.1.9]
T478_1266: cytochrome B(C-terminal)/b6/PetD [K00412]

This pathway is Two-component system - Candidatus Nitrosopelagicus brevis.
KEGG pathway nbv02020
Class: Environmental Information Processing > Signal transduction

Two-component signal transduction systems enable bacteria to sense, respond, and adapt to changes in their environment or in their intracellular state. Each two-component system consists of a sensor protein-histidine kinase (HK) and a response regulator (RR). In the prototypical two-component pathway, the sensor HK phosphorylates its own conserved His residue in response to a signal(s) in the environment. Subsequently, the phosphoryl group of HK is transferred onto a specific Asp residue on the RR. The activated RR can then effect changes in cellular physiology, often by regulating gene expression. Two-component pathways thus often enable cells to sense and respond to stimuli by inducing changes in transcription.
